Pectin degradation in Avibacterium volantium

Class: Glycan metabolism. Proteins placed by automatic annotation (unreviewed entries).

Sub-pathway: 2-dehydro-3-deoxy-D-gluconate from pectin
Step 4 of 5: 5-dehydro-4-deoxy-D-glucuronate isomerase (EC 5.3.1.17). Genes: kduI (NCTC3438_01897, A0A447SSU1)
  5-dehydro-4-deoxy-D-glucuronate = 3-deoxy-D-glycero-2,5-hexodiulosonate [RHEA:23896]
